A KEGG organism pathway
Organism: Phasianus colchicus (Ring-necked pheasant) (Eukaryotes > Animals > Birds > Galliformes)
Derived from the reference map by orthology, which does not show that the pathway is active here.

## Interactions and regulation (reference wiring, genes placed by orthology)
* Key: -> activation, -| inhibition, => induced expression, =| repressed expression, --- binding, -+- dissociation, ..> indirect effect, -/- lost interaction, ... state change.
* VEGFA -> KDR
* KDR -> SH2D2A; PLCG1/PLCG2/116227799 [PLCG1]; SHC2; PTK2; PXN; CDC42; PIK3CB group (PIK3CB, PIK3CD, PIK3CA, PIK3R2, PIK3R1, 116234220 [PIK3R1_2_3]); SRC
* PLCG1/PLCG2/116227799 [PLCG1] -> PPP3CB group (PPP3CB, PPP3CC, PPP3CA, PPP3R1); PLA2G4F group (PLA2G4F, PLA2G4A, 116228998 [PLA2G4], 116229000 [PLA2G4], 116229001 [PLA2G4], 116229002 [PLA2G4], 116229029 [PLA2G4], 116229030 [PLA2G4], 116229214 [PLA2G4], 116229215 [PLA2G4]); NOS3 via Calcium cation
* PLCG1/PLCG2/116227799 [PLCG1] -> PRKCA/PRKCB via Diacylglycerol
* PLCG1/PLCG2/116227799 [PLCG1] --- SH2D2A
* PRKCA/PRKCB -> RAF1
* PRKCA/PRKCB -> SPHK1 (phosphorylation)
* SPHK1 ..> HRAS/KRAS/NRAS
* HRAS/KRAS/NRAS -> RAF1
* RAF1 -> MAP2K1/MAP2K2 (phosphorylation)
* MAP2K1/MAP2K2 -> MAPK1 (phosphorylation)
* MAPK1 -> PLA2G4F group
* PPP3CB group -> NFATC2 (dephosphorylation)
* NFATC2 => PTGS2
* SRC -> PIK3CB group
* PIK3CB group -> RAC1/RAC2/RAC3; AKT3/AKT1 via Phosphatidylinositol-3,4,5-trisphosphate
* AKT3/AKT1 -> NOS3 (phosphorylation)
* AKT3/AKT1 -| CASP9 (phosphorylation)
* CDC42 -> MAPK14 group (MAPK14, MAPK13, MAPK12, MAPK11)
* MAPK14 group -> MAPKAPK2/MAPKAPK3 (phosphorylation)
* MAPKAPK2/MAPKAPK3 -> HSPB1 (phosphorylation)

## Genes
* VEGFA (116229341): vascular endothelial growth factor A isoform X1 [K05448]
* KDR (116225918): vascular endothelial growth factor receptor 2 [K05098; EC 2.7.10.1]
* SH2D2A (116237289): SH2 domain-containing protein 2A [K08273]
* 116227799: 1-phosphatidylinositol 4,5-bisphosphate phosphodiesterase gamma-1-like [K01116; EC 3.1.4.11]
* PLCG1 (116235162): 1-phosphatidylinositol 4,5-bisphosphate phosphodiesterase gamma-1 isoform X1 [K01116; EC 3.1.4.11]
* PLCG2 (116243922): 1-phosphatidylinositol 4,5-bisphosphate phosphodiesterase gamma-2 [K05859; EC 3.1.4.11]
* PRKCA (116232465): protein kinase C alpha type [K02677; EC 2.7.11.13]
* PRKCB (116237359): protein kinase C beta type isoform X1 [K19662; EC 2.7.11.13]
* SPHK1 (116232614): sphingosine kinase 1 [K04718; EC 2.7.1.91]
* HRAS (116239023): GTPase HRas [K02833]
* KRAS (116231417): GTPase KRas isoform X1 [K07827]
* NRAS (116237002): GTPase NRas [K07828]
* RAF1 (116238931): RAF proto-oncogene serine/threonine-protein kinase isoform X1 [K04366; EC 2.7.11.1]
* MAP2K1 (116225470): dual specificity mitogen-activated protein kinase kinase 1 [K04368; EC 2.7.12.2]
* MAP2K2 (116235833): dual specificity mitogen-activated protein kinase kinase 2 isoform X1 [K04369; EC 2.7.12.2]
* MAPK1 (116228725): mitogen-activated protein kinase 1 isoform X1 [K04371; EC 2.7.11.24]
* 116228998: cytosolic phospholipase A2 beta-like [K16342; EC 3.1.1.4]
* 116229000: cytosolic phospholipase A2 epsilon-like [K16342; EC 3.1.1.4]
* 116229001: cytosolic phospholipase A2 epsilon-like [K16342; EC 3.1.1.4]
* 116229002: cytosolic phospholipase A2 epsilon-like [K16342; EC 3.1.1.4]
* 116229029: cytosolic phospholipase A2 epsilon-like [K16342; EC 3.1.1.4]
* 116229030: cytosolic phospholipase A2 epsilon-like [K16342; EC 3.1.1.4]
* PLA2G4F (116229031): cytosolic phospholipase A2 zeta [K16342; EC 3.1.1.4]
* 116229214: cytosolic phospholipase A2 epsilon-like [K16342; EC 3.1.1.4]
* 116229215: cytosolic phospholipase A2 epsilon-like [K16342; EC 3.1.1.4]
* PLA2G4A (116238666): cytosolic phospholipase A2 [K16342; EC 3.1.1.4]
* PPP3CB (116235095): serine/threonine-protein phosphatase 2B catalytic subunit beta isoform isoform X1 [K04348; EC 3.1.3.16]
* PPP3CC (116238368): serine/threonine-protein phosphatase 2B catalytic subunit gamma isoform isoform X1 [K04348; EC 3.1.3.16]
* PPP3CA (116238917): serine/threonine-protein phosphatase 2B catalytic subunit alpha isoform [K04348; EC 3.1.3.16]
* PPP3R1 (116235273): calcineurin subunit B type 1 [K06268]
* NFATC2 (116244382): nuclear factor of activated T-cells, cytoplasmic 2 isoform X1 [K17332]
* PTGS2 (116238667): prostaglandin G/H synthase 2 [K11987; EC 1.14.99.1]
* PTK2 (116227775): focal adhesion kinase 1 isoform X1 [K05725; EC 2.7.10.2]
* SHC2 (116235831): SHC-transforming protein 2 [K17447]
* PXN (116228415): paxillin isoform X1 [K05760]
* CDC42 (116238350): cell division control protein 42 homolog isoform X1 [K04393]
* MAPK14 (116238776): mitogen-activated protein kinase 14 isoform X1 [K04441; EC 2.7.11.24]
* MAPK13 (116238777): mitogen-activated protein kinase 13 [K04441; EC 2.7.11.24]
* MAPK12 (116243637): mitogen-activated protein kinase 12 [K04441; EC 2.7.11.24]
* MAPK11 (116243644): mitogen-activated protein kinase 11 [K04441; EC 2.7.11.24]
* MAPKAPK2 (116236993): MAP kinase-activated protein kinase 2 [K04443; EC 2.7.11.1]
* MAPKAPK3 (116232302): MAP kinase-activated protein kinase 3 [K04444; EC 2.7.11.1]
* HSPB1 (116228151): heat shock protein beta-1 [K04455]
* SRC (116228039): proto-oncogene tyrosine-protein kinase Src-like [K05704; EC 2.7.10.2]
* PIK3CB (116230949): phosphatidylinositol 4,5-bisphosphate 3-kinase catalytic subunit beta isoform [K00922; EC 2.7.1.153]
* PIK3CD (116242673): phosphatidylinositol 4,5-bisphosphate 3-kinase catalytic subunit delta isoform isoform X1 [K00922; EC 2.7.1.153]
* PIK3CA (116243400): phosphatidylinositol 4,5-bisphosphate 3-kinase catalytic subunit alpha isoform [K00922; EC 2.7.1.153]
* 116234220: phosphatidylinositol 3-kinase regulatory subunit gamma [K02649]
* PIK3R2 (116235709): phosphatidylinositol 3-kinase regulatory subunit beta isoform X1 [K02649]
* PIK3R1 (116239922): phosphatidylinositol 3-kinase regulatory subunit alpha isoform X1 [K02649]
* RAC1 (116237664): ras-related C3 botulinum toxin substrate 1 [K04392]
* RAC2 (116233311): ras-related C3 botulinum toxin substrate 2 isoform X1 [K07860]
* RAC3 (116232576): ras-related C3 botulinum toxin substrate 3 isoform X1 [K07861]
* AKT3 (116228668): RAC-gamma serine/threonine-protein kinase [K04456; EC 2.7.11.1]
* AKT1 (116228799): RAC-alpha serine/threonine-protein kinase [K04456; EC 2.7.11.1]
* NOS3 (116242834): nitric oxide synthase, endothelial [K13242; EC 1.14.13.39]
* CASP9 (116242603): caspase-9 [K04399; EC 3.4.22.62]

This pathway is VEGF signaling pathway - Phasianus colchicus (Ring-necked pheasant).
KEGG pathway pcoc04370
Class: Environmental Information Processing > Signal transduction

There is now much evidence that VEGFR-2 is the major mediator of VEGF-driven responses in endothelial cells and it is considered to be a crucial signal transducer in both physiologic and pathologic angiogenesis. The binding of VEGF to VEGFR-2 leads to a cascade of different signaling pathways, resulting in the up-regulation of genes involved in mediating the proliferation and migration of endothelial cells and promoting their survival and vascular permeability. For example, the binding of VEGF to VEGFR-2 leads to dimerization of the receptor, followed by intracellular activation of the PLCgamma;PKC-Raf kinase-MEK-mitogen-activated protein kinase (MAPK) pathway and subsequent initiation of DNA synthesis and cell growth, whereas activation of the phosphatidylinositol 3' -kinase (PI3K)-Akt pathway leads to increased endothelial-cell survival. Activation of PI3K, FAK, and p38 MAPK is implicated in cell migration signaling.
